Chloroalkane and chloroalkene degradation in Lachnoclostridium sp. SNUG30386 / [Clostridium] sp. CAG:43 (metagenomic species pangenome msp_0346)
Subsystem of Gut microbiome atlas model msp_0346, a genome-scale metabolic model of Lachnoclostridium sp. SNUG30386 / [Clostridium] sp. CAG:43 (metagenomic species pangenome msp_0346). It holds 5 reactions.
The model file names no subsystems; reactions are grouped by the subsystem or pathway that their identifiers have in BiGG, VMH, KEGG or MetaCyc, so a group may be only a fragment of its pathway.

- H2O + Dutch liquid ⇌ H+ + Cl- + 2-Chloroethanol in the cytosol. 1,2-Dichloroethane halidohydrolase (EC 3.8.1.5), no gene assigned.
- H2O + trans-1,3-Dichloropropene ⇌ H+ + Cl- + trans-3-Chloro-2-propene-1-ol in the cytosol. trans-1,3-Dichloropropene chlorohydrolase (EC 3.8.1.5), no gene assigned.
- H2O + cis-1,3-Dichloropropene ⇌ H+ + Cl- + cis-3-Chloro-2-propene-1-ol in the cytosol. cis-1,3-Dichloropropene chlorohydrolase (EC 3.8.1.5), no gene assigned.
- NAD + cis-3-Chloro-2-propene-1-ol ⇌ NADH + H+ + cis-3-Chloroallyl aldehyde in the cytosol. cis-3-Chloro-2-propene-1-ol:NAD+ oxidoreductase (EC 1.1.1.1), no gene assigned.
- NAD + trans-3-Chloro-2-propene-1-ol ⇌ NADH + H+ + 3-Chloroallyl aldehyde in the cytosol. trans-3-Chloro-2-propene-1-ol:NAD+ oxidoreductase (EC 1.1.1.1), no gene assigned.